One subsystem of PlantCoreMetabolism v2.0.0 (sshameer/Vallarino_et_al_2021), a genome-scale metabolic model of Solanum lycopersicum: 4 reactions and 9 genes.

reaction | equation | compartment | EC | gene rule | PMID
ALANINE-AMINOTRANSFERASE-RXN:Alanine aminotransferase | L-ALPHA-ALANINE + 2-KETOGLUTARATE <=> L-Glutamate + Pyruvate | peroxisome | 2.6.1.2 | Solyc03g123610_._3 or Solyc01g007940_._3 or LOC101246328 or LOC101265236 or Solyc05g031600_._2 or LOC101260239 | -
ALANINE-AMINOTRANSFERASE-RXN:Alanine aminotransferase | 2-KETOGLUTARATE + L-ALPHA-ALANINE <=> L-Glutamate + Pyruvate | cytoplasm | 2.6.1.2 | Solyc03g123610_._3 or Solyc01g007940_._3 or LOC101246328 or LOC101265236 or Solyc05g031600_._2 or LOC101260239 | -
ALANINE-AMINOTRANSFERASE-RXN:Alanine aminotransferase | L-ALPHA-ALANINE + 2-KETOGLUTARATE <=> L-Glutamate + Pyruvate | mitochondrion | 2.6.1.2 | Solyc03g123610_._3 or Solyc01g007940_._3 or LOC101246328 or LOC101265236 or Solyc05g031600_._2 or LOC101260239 | -
GLUTAMATE-DEHYDROGENASE-RXN:Glutamate dehydrogenase | L-Glutamate + H2O + NAD => NH3 + 2-KETOGLUTARATE + H+ + NADH | mitochondrion | 1.4.1.2 | LOC101246116 or LOC101252088 or Solyc05g052100_._3 | -

Subsystem: alaninedegradationII(toD-lactate)